A KEGG organism pathway
Organism: Enterococcus thailandicus (Prokaryotes > Bacteria > Bacilli > Enterococcus)
Projected from a reference pathway through KEGG orthologs, so not all of it need apply to this organism.

[Reaction sequence 1]
1) UDP => dUDP. dUDP + Thioredoxin disulfide + H2O <=> Thioredoxin + UDP (R02018, EC 1.17.4.1). Catalysed by ribonucleoside-diphosphate reductase alpha chain: CK496_10810; ribonucleoside-diphosphate reductase beta chain: CK496_10815.
2) dUDP <=> dUTP. ATP + dUDP <=> ADP + dUTP (R02331, EC 2.7.4.6). Catalysed by nucleoside-diphosphate kinase: CK496_02190.
3) dUTP => dUMP. dUTP + H2O <=> dUMP + Diphosphate (R02100, EC 3.6.1.23). Catalysed by dUTP diphosphatase: CK496_11915.
4) dUMP => dTMP. dUMP + 5,10-Methylenetetrahydrofolate <=> Dihydrofolate + dTMP (R02101, EC 2.1.1.45). Catalysed by thymidylate synthase: CK496_04475.
5) dTMP => dTDP. ATP + dTMP <=> ADP + dTDP (R02094, EC 2.7.4.9). Catalysed by dTMP kinase: CK496_09020.
6) dTDP <=> dTTP. ATP + dTDP <=> ADP + dTTP (R02093, EC 2.7.4.6). Catalysed by nucleoside-diphosphate kinase: CK496_02190.

[Reaction sequence 2]
1) UMP <=> UDP. ATP + UMP <=> ADP + UDP (R00158, EC 2.7.4.22). Catalysed by uridylate kinase: CK496_04900.
2) UDP <=> UTP. ATP + UDP <=> ADP + UTP (R00156, EC 2.7.4.6). Catalysed by nucleoside-diphosphate kinase: CK496_02190.
3) UTP => CTP. ATP + UTP + Ammonia <=> ADP + Orthophosphate + CTP (R00571, EC 6.3.4.2). Catalysed by CTP synthase: CK496_09275. Alternatively: ATP + UTP + L-Glutamine + H2O <=> ADP + Orthophosphate + CTP + L-Glutamate (R00573, EC 6.3.4.2). Catalysed by CTP synthase: CK496_09275.
4) CTP <=> CDP. ATP + CDP <=> ADP + CTP (R00570, EC 2.7.4.6). Catalysed by nucleoside-diphosphate kinase: CK496_02190.

[Reaction sequence 3]
1) ADP => dADP. dADP + Thioredoxin disulfide + H2O <=> Thioredoxin + ADP (R02017, EC 1.17.4.1). Catalysed by ribonucleoside-diphosphate reductase alpha chain: CK496_10810; ribonucleoside-diphosphate reductase beta chain: CK496_10815.
2) dADP => dATP. ATP + dADP <=> ADP + dATP (R01137, EC 2.7.4.6). Catalysed by nucleoside-diphosphate kinase: CK496_02190.
3) New starting compound: GDP => dGDP. dGDP + Thioredoxin disulfide + H2O <=> GDP + Thioredoxin (R02019, EC 1.17.4.1). Catalysed by ribonucleoside-diphosphate reductase alpha chain: CK496_10810; ribonucleoside-diphosphate reductase beta chain: CK496_10815.
4) dGDP => dGTP. ATP + dGDP <=> ADP + dGTP (R01857, EC 2.7.4.6). Catalysed by nucleoside-diphosphate kinase: CK496_02190.
5) New starting compound: CDP => dCDP. dCDP + Thioredoxin disulfide + H2O <=> Thioredoxin + CDP (R02024, EC 1.17.4.1). Catalysed by ribonucleoside-diphosphate reductase alpha chain: CK496_10810; ribonucleoside-diphosphate reductase beta chain: CK496_10815.
6) dCDP <=> dCTP. ATP + dCDP <=> ADP + dCTP (R02326, EC 2.7.4.6). Catalysed by nucleoside-diphosphate kinase: CK496_02190.
7) New starting compound: UDP => dUDP. Reaction R02018 (CK496_10810, CK496_10815), as in step 1 of reaction sequence 1.
8) dUDP <=> dUTP. Reaction R02331 (CK496_02190), as in step 2 of reaction sequence 1.

[Reaction sequence 4]
1) L-Glutamine => Carbamoyl phosphate. 2 ATP + L-Glutamine + HCO3- + H2O <=> 2 ADP + Orthophosphate + L-Glutamate + Carbamoyl phosphate (R00575, EC 6.3.5.5). Catalysed by carbamoyl-phosphate synthase large subunit: CK496_07030; carbamoyl-phosphate synthase small subunit: CK496_07035.
2) Carbamoyl phosphate => N-Carbamoyl-L-aspartate. Carbamoyl phosphate + L-Aspartate <=> Orthophosphate + N-Carbamoyl-L-aspartate (R01397, EC 2.1.3.2). Catalysed by aspartate carbamoyltransferase catalytic subunit: CK496_07045.
3) N-Carbamoyl-L-aspartate <=> (S)-Dihydroorotate. (S)-Dihydroorotate + H2O <=> N-Carbamoyl-L-aspartate (R01993, EC 3.5.2.3). Catalysed by dihydroorotase: CK496_07040, CK496_10135.
4) (S)-Dihydroorotate <=> Orotate. (S)-Dihydroorotate + Fumarate <=> Orotate + Succinate (R01867, EC 1.3.98.1). Catalysed by dihydroorotate dehydrogenase (fumarate): CK496_06715. Alternatively: (S)-Dihydroorotate + NAD+ <=> Orotate + H+ + NADH (R01869, EC 1.3.1.14). Catalysed by dihydroorotate dehydrogenase electron transfer subunit: CK496_07025; dihydroorotate dehydrogenase (NAD+) catalytic subunit: CK496_07020.
5) Orotate + 5-Phospho-alpha-D-ribose 1-diphosphate <=> Orotidine 5'-phosphate. Orotidine 5'-phosphate + Diphosphate <=> Orotate + 5-Phospho-alpha-D-ribose 1-diphosphate (R01870, EC 2.4.2.10). Catalysed by orotate phosphoribosyltransferase: CK496_07010.
6) Orotidine 5'-phosphate => UMP. Orotidine 5'-phosphate <=> UMP + CO2 (R00965, EC 4.1.1.23). Catalysed by orotidine-5'-phosphate decarboxylase: CK496_07015.

[Further reactions]
Uracil => UMP. UMP + Diphosphate <=> Uracil + 5-Phospho-alpha-D-ribose 1-diphosphate (R00966, EC 2.4.2.9). Catalysed by uracil phosphoribosyltransferase: CK496_10465; pyrimidine operon attenuation protein / uracil phosphoribosyltransferase: CK496_07055.
Uridine => UMP. ATP + Uridine <=> ADP + UMP (R00964, EC 2.7.1.48). Catalysed by uridine kinase: CK496_00850, CK496_11165.
Uridine => UMP. UTP + Uridine <=> UDP + UMP (R00967). Catalysed by uridine kinase: CK496_00850, CK496_11165.
Uridine => UMP. GTP + Uridine <=> GDP + UMP (R00968, EC 2.7.1.48). Catalysed by uridine kinase: CK496_00850, CK496_11165.
Uridine => UMP. ITP + Uridine <=> IDP + UMP (R00970). Catalysed by uridine kinase: CK496_00850, CK496_11165.
Uridine <=> Uracil. Uridine + Orthophosphate <=> Uracil + alpha-D-Ribose 1-phosphate (R01876, EC 2.4.2.2). Catalysed by pyrimidine-nucleoside phosphorylase: deoA (CK496_00230).
Uridine => UMP. dGTP + Uridine <=> dGDP + UMP (R01880). Catalysed by uridine kinase: CK496_00850, CK496_11165.
Uridine => UMP. dTTP + Uridine <=> dTDP + UMP (R02097). Catalysed by uridine kinase: CK496_00850, CK496_11165.
Uridine => UMP. dCTP + Uridine <=> dCDP + UMP (R02327). Catalysed by uridine kinase: CK496_00850, CK496_11165.
Uridine => UMP. dUTP + Uridine <=> dUDP + UMP (R02332). Catalysed by uridine kinase: CK496_00850, CK496_11165.
dUMP => dUDP. ATP + dUMP <=> ADP + dUDP (R02098, EC 2.7.4.9). Catalysed by dTMP kinase: CK496_09020.
Deoxyuridine => dUMP. ATP + Deoxyuridine <=> ADP + dUMP (R02099, EC 2.7.1.21). Catalysed by thymidine kinase: CK496_10490.
Deoxyuridine <=> Uracil. Deoxyuridine + Orthophosphate <=> Uracil + 2-Deoxy-D-ribose 1-phosphate (R02484, EC 2.4.2.2). Catalysed by pyrimidine-nucleoside phosphorylase: deoA.
Thymidine => dTMP. ATP + Thymidine <=> ADP + dTMP (R01567, EC 2.7.1.21). Catalysed by thymidine kinase: CK496_10490.
Thymidine <=> Thymine + 2-Deoxy-D-ribose 1-phosphate. Thymidine + Orthophosphate <=> Thymine + 2-Deoxy-D-ribose 1-phosphate (R01570, EC 2.4.2.2). Catalysed by pyrimidine-nucleoside phosphorylase: deoA.
dTTP => dTMP. dTTP + H2O <=> dTMP + Diphosphate (R11323, EC 3.6.1.-). Catalysed by nucleoside triphosphate pyrophosphatase: CK496_00700.
UTP => UMP. UTP + H2O <=> UMP + Diphosphate (R00662, EC 3.6.1.-). Catalysed by nucleoside triphosphate pyrophosphatase: CK496_00700.
UTP => dUTP. UTP + Formate <=> dUTP + CO2 + H2O (R11635, EC 1.1.98.6). Catalysed by ribonucleoside-triphosphate reductase (formate): CK496_08960.
CTP => CMP. CTP + H2O <=> CMP + Diphosphate (R00515, EC 3.6.1.-). Catalysed by nucleoside triphosphate pyrophosphatase: CK496_00700.
Cytosine <=> Cytidine. Cytidine + Orthophosphate <=> Cytosine + alpha-D-Ribose 1-phosphate (R02296, EC 2.4.2.2). Catalysed by pyrimidine-nucleoside phosphorylase: deoA.
Cytidine => CMP. ATP + Cytidine <=> ADP + CMP (R00513, EC 2.7.1.48). Catalysed by uridine kinase: CK496_00850, CK496_11165.
Cytidine => CMP. UTP + Cytidine <=> UDP + CMP (R00516). Catalysed by uridine kinase: CK496_00850, CK496_11165.
CMP <=> CDP. ATP + CMP <=> ADP + CDP (R00512, EC 2.7.4.25). Catalysed by CMP/dCMP kinase: CK496_04325.
dCMP => dUMP. dCMP + H2O <=> dUMP + Ammonia (R01663, EC 3.5.4.12). Catalysed by dCMP deaminase: CK496_07615.
dCMP <=> dCDP. ATP + dCMP <=> ADP + dCDP (R01665, EC 2.7.4.25). Catalysed by CMP/dCMP kinase: CK496_04325.
2'-Deoxy-5-hydroxymethylcytidine-5'-diphosphate => 2'-Deoxy-5-hydroxymethylcytidine-5'-triphosphate. 2'-Deoxy-5-hydroxymethylcytidine-5'-diphosphate + ATP <=> 2'-Deoxy-5-hydroxymethylcytidine-5'-triphosphate + ADP (R00139, EC 2.7.4.6). Catalysed by nucleoside-diphosphate kinase: CK496_02190.
Deoxycytidine => Deoxyuridine. Deoxycytidine + H2O <=> Deoxyuridine + Ammonia (R02485, EC 3.5.4.5). Catalysed by cytidine deaminase: CK496_00240.
Cytidine => CMP. GTP + Cytidine <=> GDP + CMP (R00517, EC 2.7.1.48). Catalysed by uridine kinase: CK496_00850, CK496_11165.
Cytidine => CMP. dATP + Cytidine <=> dADP + CMP (R01548). Catalysed by uridine kinase: CK496_00850, CK496_11165.
Cytidine => Uridine. Cytidine + H2O <=> Uridine + Ammonia (R01878, EC 3.5.4.5). Catalysed by cytidine deaminase: CK496_00240.
Cytidine => CMP. dGTP + Cytidine <=> dGDP + CMP (R02091). Catalysed by uridine kinase: CK496_00850, CK496_11165.
Cytidine => CMP. dCTP + Cytidine <=> dCDP + CMP (R02371). Catalysed by uridine kinase: CK496_00850, CK496_11165.
Cytidine => CMP. dUTP + Cytidine <=> dUDP + CMP (R02372). Catalysed by uridine kinase: CK496_00850, CK496_11165.
CTP => dCTP. CTP + Formate <=> dCTP + CO2 + H2O (R11636, EC 1.1.98.6). Catalysed by ribonucleoside-triphosphate reductase (formate): CK496_08960.
2',3'-Cyclic UMP => 3'-UMP. 2',3'-Cyclic UMP + H2O <=> 3'-UMP (R03538, EC 3.1.4.16). Catalysed by 2',3'-cyclic-nucleotide 2'-phosphodiesterase: CK496_00680.
2',3'-Cyclic CMP => 3'-CMP. 2',3'-Cyclic CMP + H2O <=> 3'-CMP (R03929, EC 3.1.4.16). Catalysed by 2',3'-cyclic-nucleotide 2'-phosphodiesterase: CK496_00680.

Name of this pathway: Pyrimidine metabolism - Enterococcus thailandicus
KEGG pathway eth00240
Class: Metabolism > Nucleotide metabolism

[Modules complete in this genome]
Pyrimidine ribonucleotide biosynthesis, UMP => UDP/UTP,CDP/CTP (M00052)
Deoxyribonucleotide biosynthesis, ADP/GDP/CDP/UDP => dATP/dGTP/dCTP/dUTP (M00053)
Pyrimidine deoxyribonucleotide biosynthesis, UDP => dTTP (M00938)
